Organism: Puccinia graminis f. sp. tritici. Proteins placed by automatic annotation (unreviewed entries).

Member: deoxyhypusine monooxygenase (EC 1.14.99.29). Genes: LIA1_2 (PGT21_007603, A0A5B0PX10), LIA1_1 (PGT21_007558, A0A5B0QMN6)
  [eIF5A protein]-deoxyhypusine + AH2 + O2 = [eIF5A protein]-hypusine + A + H2O [RHEA:14101]

Pathway: eIF5A hypusination (protein modification) in Puccinia graminis f. sp. tritici.
